Organism: Glycine max
Source: MapMan bin assignment (MapMan store resource 533)

Genes assigned to this bin (8):
- COL10 (zinc finger protein CONSTANS-LIKE 5-like)
- COL13 (zinc finger protein CONSTANS-LIKE 2-like)
- COL2a (CONSTANS-like 2a)
- COL2B (zinc finger protein CONSTANS-LIKE 2)
- COL8 (zinc finger protein CONSTANS-LIKE 5-like)
- LOC100782635 (zinc finger protein CONSTANS-LIKE 2)
- LOC100794431 (zinc finger protein CONSTANS-LIKE 4)
- LOC100804201 (zinc finger protein CONSTANS-LIKE 4)

MapMan bin: Plant reproduction > flowering > photoperiod pathway > floral promoter (CONSTANS)
Identifier: 28.1.1.1
Parent bin: Plant reproduction > flowering > photoperiod pathway
